A KEGG organism pathway
Organism: Polymorphum gilvum (Prokaryotes > Bacteria > Alphaproteobacteria > Polymorphum)
Genes are placed on KEGG's reference pathway by orthology. The organism may not use every step.

Reaction sequence 1
Step 1: CO2 + D-Ribulose 1,5-bisphosphate => 3-Phospho-D-glycerate. D-Ribulose 1,5-bisphosphate + CO2 + H2O <=> 2 3-Phospho-D-glycerate (R00024, EC 4.1.1.39). Catalysed by ribulose-bisphosphate carboxylase large chain: rbcL (SL003B_0988); ribulose-bisphosphate carboxylase small chain: cbbS (SL003B_0987).
Step 2: 3-Phospho-D-glycerate => 3-Phospho-D-glyceroyl phosphate. ATP + 3-Phospho-D-glycerate <=> ADP + 3-Phospho-D-glyceroyl phosphate (R01512, EC 2.7.2.3). Catalysed by phosphoglycerate kinase: pgk (SL003B_0905).
Step 3: 3-Phospho-D-glyceroyl phosphate => D-Glyceraldehyde 3-phosphate. D-Glyceraldehyde 3-phosphate + Orthophosphate + NAD+ <=> 3-Phospho-D-glyceroyl phosphate + NADH + H+ (R01061, EC 1.2.1.12). Catalysed by glyceraldehyde 3-phosphate dehydrogenase (phosphorylating): SL003B_0908.
Step 4: D-Glyceraldehyde 3-phosphate <=> Glycerone phosphate (R01015, EC 5.3.1.1). Catalysed by triosephosphate isomerase (TIM): tpiA (SL003B_2186).
Step 5: D-Glyceraldehyde 3-phosphate + Glycerone phosphate => D-Fructose 1,6-bisphosphate. D-Fructose 1,6-bisphosphate <=> Glycerone phosphate + D-Glyceraldehyde 3-phosphate (R01068, EC 4.1.2.13). Catalysed by fructose-bisphosphate aldolase, class II: SL003B_0989, SL003B_0904.
Step 6: D-Fructose 1,6-bisphosphate => D-Fructose 6-phosphate. D-Fructose 1,6-bisphosphate + H2O <=> D-Fructose 6-phosphate + Orthophosphate (R00762, EC 3.1.3.11). Catalysed by fructose-1,6-bisphosphatase I: SL003B_0992; fructose-1,6-bisphosphatase II / sedoheptulose-1,7-bisphosphatase: glpX (SL003B_2658).
Step 7: D-Fructose 6-phosphate + D-Glyceraldehyde 3-phosphate <=> D-Erythrose 4-phosphate + D-Xylulose 5-phosphate (R01067, EC 2.2.1.1). Catalysed by transketolase: SL003B_2450, SL003B_2451, cbbT (SL003B_0990), SL003B_0909.
Step 8: D-Erythrose 4-phosphate + Glycerone phosphate => Sedoheptulose 1,7-bisphosphate. Sedoheptulose 1,7-bisphosphate <=> Glycerone phosphate + D-Erythrose 4-phosphate (R01829, EC 4.1.2.13). Catalysed by fructose-bisphosphate aldolase, class II: SL003B_0989, SL003B_0904.
Step 9: From the product of step 7: D-Erythrose 4-phosphate + D-Fructose 6-phosphate => Sedoheptulose 7-phosphate + D-Glyceraldehyde 3-phosphate. Sedoheptulose 7-phosphate + D-Glyceraldehyde 3-phosphate <=> D-Erythrose 4-phosphate + D-Fructose 6-phosphate (R08575, EC 2.2.1.2). Catalysed by transaldolase: SL003B_4220.
Step 10: From the product of step 8: Sedoheptulose 1,7-bisphosphate => Sedoheptulose 7-phosphate. Sedoheptulose 1,7-bisphosphate + H2O <=> Sedoheptulose 7-phosphate + Orthophosphate (R01845, EC 3.1.3.11, 3.1.3.37). Catalysed by fructose-1,6-bisphosphatase II / sedoheptulose-1,7-bisphosphatase: glpX.
Step 11: Sedoheptulose 7-phosphate + D-Glyceraldehyde 3-phosphate <=> D-Ribose 5-phosphate + D-Xylulose 5-phosphate (R01641, EC 2.2.1.1). Catalysed by transketolase: SL003B_2450, SL003B_2451, cbbT, SL003B_0909.
Step 12: D-Ribose 5-phosphate <=> D-Ribulose 5-phosphate (R01056, EC 5.3.1.6). Catalysed by ribose 5-phosphate isomerase A: rpiA (SL003B_2757).
Step 13: From the product of step 11: D-Xylulose 5-phosphate => D-Ribulose 5-phosphate. D-Ribulose 5-phosphate <=> D-Xylulose 5-phosphate (R01529, EC 5.1.3.1). Catalysed by ribulose-phosphate 3-epimerase: SL003B_0985.
Step 14: D-Ribulose 5-phosphate => D-Ribulose 1,5-bisphosphate. ATP + D-Ribulose 5-phosphate <=> ADP + D-Ribulose 1,5-bisphosphate (R01523, EC 2.7.1.19). Catalysed by phosphoribulokinase: SL003B_0991.

Reaction sequence 2
Step 1: (S)-Malate <=> Pyruvate + CO2. (S)-Malate + NADP+ <=> Pyruvate + CO2 + NADPH + H+ (R00216, EC 1.1.1.40). Catalysed by malate dehydrogenase (oxaloacetate-decarboxylating)(NADP+): SL003B_3351, SL003B_0054.
Step 2: Pyruvate => Phosphoenolpyruvate. ATP + Pyruvate + Orthophosphate <=> AMP + Phosphoenolpyruvate + Diphosphate (R00206, EC 2.7.9.1). Catalysed by pyruvate, orthophosphate dikinase: ppdK (SL003B_1612).

Further reactions
  Oxaloacetate => (S)-Malate. (S)-Malate + NAD+ <=> Oxaloacetate + NADH + H+ (R00342, EC 1.1.1.37). Catalysed by malate dehydrogenase: mdh (SL003B_4234).
  Oxaloacetate => Phosphoenolpyruvate. ATP + Oxaloacetate <=> ADP + Phosphoenolpyruvate + CO2 (R00341, EC 4.1.1.49). Catalysed by phosphoenolpyruvate carboxykinase (ATP): SL003B_4208.

Compounds on the reference map, across all species
H2O; CO2; Pyruvate; Oxaloacetate; L-Alanine; L-Aspartate; Phosphoenolpyruvate; D-Fructose 6-phosphate; Glycerone phosphate; D-Ribose 5-phosphate; D-Glyceraldehyde 3-phosphate; (S)-Malate; 3-Phospho-D-glycerate; D-Ribulose 5-phosphate; D-Xylulose 5-phosphate; 3-Phospho-D-glyceroyl phosphate; D-Erythrose 4-phosphate; D-Fructose 1,6-bisphosphate; Sedoheptulose 1,7-bisphosphate; D-Ribulose 1,5-bisphosphate; Sedoheptulose 7-phosphate

This pathway is Carbon fixation in photosynthetic organisms - Polymorphum gilvum.
KEGG pathway pgv00710
Class: Metabolism > Energy metabolism

Modules complete in this genome
  Reductive pentose phosphate cycle (Calvin cycle) (M00165)
  CAM (Crassulacean acid metabolism), light (M00169)

Related pathways
  Glycolysis / Gluconeogenesis; Phenylalanine, tyrosine and tryptophan biosynthesis; Glyoxylate and dicarboxylate metabolism; Other carbon fixation pathways
